Siroheme biosynthesis in Marinomonas arctica

Class: Porphyrin-containing compound metabolism. Proteins placed by automatic annotation (unreviewed entries).

Other members. Genes: cobA (IBG28_14240, A0A7H1J2Y7)
